MapMan bin: Cell cycle organisation > mitosis and meiosis > sister chromatid separation > cohesin regulator complex > mitotic-specific Kleisin-type component SCC1
Species: Dioscorea dumetorum
Database: MapMan bin assignment (PLAZA 5.0)
Identifier: 13.3.4.1.3
Parent bin: Cell cycle organisation > mitosis and meiosis > sister chromatid separation > cohesin regulator complex

Genes assigned to this bin (4):
DDU170G0006, DDU430G0149, DDU470G0005, DDU879G0284
